Pyruvate metabolism in Rattus norvegicus
Subsystem of Rat-GEM, a genome-scale metabolic model of Rattus norvegicus, version 2.1.0. It holds 32 reactions and 42 genes.

1. Lactaldehyde Dehydrogenase, Mitochondrial (MAR01474), EC 1.2.1.3
   D-lactaldehyde + H2O + NAD+ -> D-lactate + 2 H+ + NADH  (mitochondria)
   Genes: Aldh18a1 or Aldh2 or Aldh5a1 or Aldh6a1 or Aldh1b1 or Aldh4a1
   Evidence: PMID 15987839, 2296157, 6487654

2. (R)-Lactate:ferricytochrome-c 2-oxidoreductase (MAR03859), EC 1.1.2.4
   D-lactate + 2 ferricytochrome C -> 2 ferrocytochrome C + 2 H+ + pyruvate  (mitochondria)
   Genes: Ldhd
   Evidence: PMID 12127981, 30931947, 31638601, 38413804

3. Pyruvate:carbon-dioxide ligase (ADP-forming) (MAR04143), EC 6.4.1.1
   ATP + HCO3- + pyruvate -> ADP + H+ + OAA + Pi  (mitochondria)
   Genes: Pc
   Evidence: PMID 12437512, 7918683

4. GTP:oxaloacetate carboxy-lyase (adding GTP (MAR04103), EC 4.1.1.32
   GTP + OAA -> CO2 + GDP + PEP  (mitochondria)
   Genes: Pck2
   Evidence: PMID 11851336, 14505680, 728402, 8325643, 8645161

5. (S)-Lactate:NAD+ oxidoreductase (MAR04280), EC 1.1.1.27
   H+ + NADH + pyruvate <-> L-lactate + NAD+  (mitochondria)
   Genes: Ldhb or Ldhal6b
   Evidence: PMID 9927705, 18253497, 27618187
   Note: Mitochondrial LDH is contested: LDHB localises to the inner mitochondrial membrane and oxamate-sensitive lactate respiration was shown in HeLa mitochondria (PMID:27618187), but human vastus lateralis mitochondria had no LDH activity (PMID:12042361). The side of the inner membrane is not resolved.

6. Acetaldehyde:NAD+ oxidoreductase (MAR01568), EC 1.2.1.4, 1.2.1.5
   acetaldehyde + H2O + NAD+ -> acetate + 2 H+ + NADH  (cytosol)
   Genes: Aldh3b1 or Aldh3a1 or Aldh3b3 or Aldh1a3
   Evidence: PMID 11790142, 2060039, 2549038, 4387261, 8155713, 8328987

7. (S)-malate:NAD+ oxidoreductase (decarboxylating) (MAR04087), EC 1.1.1.38, 1.1.1.39
   malate + NAD+ -> CO2 + NADH + pyruvate  (mitochondria)
   Genes: Me2 or Me3
   Evidence: PMID 15989682, 16171388, 4407365, 4778267, 7757881, 8106447

8. (S)-Malate:NADP+ oxidoreductase(oxaloacetate-decarboxylating) (MAR04089), EC 1.1.1.38, 1.1.1.40
   malate + NADP+ -> CO2 + NADPH + pyruvate  (cytosol)
   Genes: Rwdd2a or Me1
   Evidence: PMID 15989682, 16171388, 1935931, 4407365, 4778267, 7757881, 8106447

9. (S)-Malate:NADP+ oxidoreductase(oxaloacetate-decarboxylating) (MAR04091), EC 1.1.1.38, 1.1.1.40
   malate + NADP+ -> CO2 + NADPH + pyruvate  (mitochondria)
   Genes: Me2 or Me3
   Evidence: PMID 15989682, 16171388, 1935931, 4407365, 4778267, 7757881, 8106447

10. Acetyl-CoA hydrolase (MAR04093), EC 3.1.2.1
   acetyl-CoA + H2O -> acetate + CoA + H+  (cytosol)
   Genes: Acot12
   Evidence: PMID 11322891, 12545200, 16951743, 34392, 6151837, 7696329

11. Acetyl-CoA hydrolase (MAR04095), EC 3.1.2.1
   acetyl-CoA + H2O -> acetate + CoA + H+  (mitochondria)
   Genes: Acot12
   Evidence: PMID 11322891, 12545200, 16951743, 34392, 6151837, 7696329

12. GTP:oxaloacetate carboxy-lyase (adding GTP (MAR04101), EC 4.1.1.32
   GTP + OAA -> CO2 + GDP + PEP  (cytosol)
   Genes: Pck1
   Evidence: PMID 11851336, 14505680, 728402, 8325643, 8645161

13. CTP:pyruvate 2-O-phosphotransferase (MAR04193), EC 2.7.1.40
   CDP + H+ + PEP -> CTP + pyruvate  (cytosol)
   Genes: Pkm or Pklr
   Evidence: PMID 1009117, 7154942

14. cytochrome P450 (acetone) (MAR08498), EC 1.14.14.1
   acetone + H+ + NADPH + O2 -> H2O + hydroxyacetone + NADP+  (cytosol)
   Genes: Cyp2e1

15. cytochrome P450 (hydroxyacetone) (MAR08499), EC 1.14.14.1
   H+ + hydroxyacetone + NADPH + O2 -> 2 H2O + methylglyoxal + NADP+  (cytosol)
   Genes: Cyp2e1

16. (R)-S-Lactoylglutathione methylglyoxal-lyase (isomerizing) (MAR03853), EC 4.4.1.5
   GSH + methylglyoxal -> (R)-S-lactoylglutathione  (cytosol)
   Genes: Glo1 or Glod4

17. (R)-S-Lactoylglutathione hydrolase (MAR03857), EC 3.1.2.6
   (R)-S-lactoylglutathione + H2O -> D-lactate + GSH + H+  (cytosol)
   Genes: Hagh or Haghl

18. (R)-Lactaldehyde:NAD+ oxidoreductase (glutathione-formylating) (MAR08502), EC 1.1.1.1
   (R)-S-lactoylglutathione + H+ + NADH <-> D-lactaldehyde + GSH + NAD+  (cytosol)
   Genes: Adhfe1 or Adh6 or Adh1c or Adh7 or Adh5 or Adh4

19. (R)-Lactaldehyde:NAD+ 2-oxidoreductase (MAR08504), EC 1.2.1.3
   D-lactaldehyde + H2O + NAD+ -> D-lactate + 2 H+ + NADH  (cytosol)
   Genes: Aldh3a2 or Aldh2 or Aldh1b1 or Aldh9a1 or Aldh7a1

20. aldose reductase (D-lactaldehyde) (MAR08509), EC 1.1.1.21, 1.1.1.2
   D-lactaldehyde + H+ + NADPH -> NADP+ + propane-1,2-diol  (cytosol)
   Genes: Akr7a2 or Akr1b1 or Akr1a1

21. propane-1,2-diol oxidation (MAR08507)
   NAD+ + propane-1,2-diol -> D-lactaldehyde + H+ + NADH  (cytosol)
   Genes: Adhfe1 or Adh6 or Adh1c or Adh7 or Adh5 or Adh4

22. propane-1,2-diol oxidation (MAR08508)
   NAD+ + propane-1,2-diol -> H+ + lactaldehyde + NADH  (cytosol)
   Genes: Adhfe1 or Adh6 or Adh1c or Adh7 or Adh5 or Adh4

23. Propane-1,2-diol:NADP+ 1-oxidoreductase (MAR03855), EC 1.1.1.21
   H+ + lactaldehyde + NADPH -> NADP+ + propane-1,2-diol  (cytosol)
   Genes: Akr1b1 or Akr1b10

24. aldehyde dehydrogenase (NADP(+)) (lactaldehyde) (MAR08503), EC 1.2.1.4, 1.2.1.5
   H2O + lactaldehyde + NAD+ -> 2 H+ + L-lactate + NADH  (cytosol)
   Genes: Aldh3b1 or Aldh3a2 or Aldh3a1 or Aldh3b3 or Aldh9a1 or Aldh7a1

25. Lactaldehyde:NAD+ 1-oxidoreductase (MAR03854), EC 1.1.1.21
   H+ + methylglyoxal + NADH -> lactaldehyde + NAD+  (cytosol)
   Genes: Akr1b1 or Akr1b10

26. aldose reductase (methylglyoxal) (MAR08497), EC 1.1.1.21, 1.1.1.2
   H+ + methylglyoxal + NADPH -> hydroxyacetone + NADP+  (cytosol)
   Genes: Akr7a2 or Akr1b1 or Akr1a1

27. aldose reductase (hydroxyacetone) (MAR08500), EC 1.1.1.21, 1.1.1.2
   H+ + hydroxyacetone + NADPH -> NADP+ + propane-1,2-diol  (cytosol)
   Genes: Akr7a2 or Akr1b1 or Akr1a1

28. glyoxylate and hydroxypyruvate reductase (methylglyoxal) (MAR08501), EC 1.1.1.79, 1.1.1.81
   H+ + methylglyoxal + NADPH -> D-lactaldehyde + NADP+  (cytosol)
   Genes: Grhpr

29. aldehyde dehydrogenase (NAD(+)) (lactaldehyde) (MAR08506), EC 1.2.1.3
   H2O + lactaldehyde + NAD+ -> 2 H+ + L-lactate + NADH  (mitochondria)
   Genes: Aldh2 or Aldh1b1 or Aldh9a1 or Aldh7a1

30. (R)-S-Lactoylglutathione hydrolase (MAR08511), EC 3.1.2.6
   (R)-S-lactoylglutathione + H2O -> D-lactate + GSH + H+  (mitochondria)
   Genes: Hagh or Haghl

31. glycerone-phosphate phosphate-lyase (methylglyoxal-forming) (MAR08516)
   DHAP -> methylglyoxal + Pi  (cytosol)
   Evidence: PMID 25709564

32. glycerone-phosphate phosphate-lyase (methylglyoxal-forming) (MAR08517), EC 4.2.3.3
   D-glyceraldehyde 3-phosphate -> methylglyoxal + Pi  (cytosol)

Genes: Aldh18a1, Aldh2, Aldh5a1, Aldh6a1, Aldh1b1, Aldh4a1, Aldh3b1, Aldh3a1, Aldh3b3, Aldh1a3, Glo1, Glod4, Akr1b1, Akr1b10, Hagh, Haghl, Ldhd, Me2, Me3, Rwdd2a, Me1, Acot12, Pck1, Pck2, Pc, Pkm, Pklr, Ldhb, Ldhal6b, Akr7a2, Akr1a1, Cyp2e1, Grhpr, Adhfe1, Adh6, Adh1c, Adh7, Adh5, Adh4, Aldh3a2, Aldh9a1, Aldh7a1